L-methionine biosynthesis II

Organism: Zea mays
Source: CornCyc table of 20230103 (computationally predicted pathway/genome database)

Identifier: PWY-702
Synonyms: L-methionine biosynthesis via O-phospho-homoserine
Pathway class: L-methionine De Novo Biosynthesis
Part of: superpathway of L-lysine, L-threonine and L-methionine biosynthesis II
Evidence in the reference record: computational

Summary (from the reference record of this pathway):
Methionine biosynthesis in plants differs from that in microorganisms. O-phospho-homoserine, instead of O-succinyl-homoserine, is the intermediate converting homoserine to cystathionine. Plants can utilize 5-methyltetrahydropteroyltriglutamate, S-methylmethionine, and S-adenosylmethionine as methyl donors in converting homocysteine to methionine.

Reaction steps:
1. L-homoserine + ATP => H+ + O-phospho-L-homoserine + ADP (EC 2.7.1.39; HOMOSERKIN-RXN)
   no enzyme is linked to this step in the database
2. L-cysteine + O-phospho-L-homoserine => L-cystathionine + phosphate (EC 2.5.1.48; CYSPH-RXN)
   no enzyme is linked to this step in the database
3. L-cystathionine => 2-aminoprop-2-enoate + L-homocysteine (EC 4.4.1.8; RXN-15131)
   no enzyme is linked to this step in the database
4. 2-aminoprop-2-enoate => 2-iminopropanoate (RXN-15124; spontaneous)
5. 2-iminopropanoate + H2O => pyruvate + ammonium (EC 3.5.99.10; RXN-15127; spontaneous)
   enzyme: 2-iminopropanoate deaminase, encoded by Zm00001eb322650
6. 5-methyltetrahydropteroyl tri-L-glutamate + L-homocysteine => tetrahydropteroyl tri-L-glutamate + L-methionine (EC 2.1.1.14; HOMOCYSMET-RXN)
   enzyme: cobalamin-independent homocysteine transmethylase, encoded by Zm00001eb032290, Zm00001eb052750, Zm00001eb218320
   enzyme: 5-methyltetrahydropteroyltriglutamate--homocysteine S-methyltransferase, encoded by Zm00001eb221530
   follows step 3

Genes (5): Zm00001eb322650, Zm00001eb032290, Zm00001eb052750, Zm00001eb218320, Zm00001eb221530
